Folate polyglutamylation II

Organism: Corchorus olitorius
Source: Plant Reactome R-COL-1119484; GO: tetrahydrofolylpolyglutamate biosynthetic process (GO:0046901)

Inferred computationally, by protein orthology, from the curated rice pathway; names of forms and residue numbers follow that pathway's proteins.

Part of: Cofactor biosyntheses

Steps in order:

Reaction 1: Folatepolyglutamate(n)
Equation: a folylpolyglutamate(n+1) -> L-Glu + a folylpolyglutamate(n)
Compartment: cytosol
Catalysed by: A0A1R3JCI8, gamma-glutamyl-peptidase activity (EC 3.4.19.9)
Where:
  L-Glu = L-glutamate(1-)
Followed by: step 2

Reaction 2: a folylpolyglutamate(n)+L-glutamate+ATP->a folylpolyglutamate(n+1)+phosphate+ADP
Equation: a folylpolyglutamate(n) + L-Glu + ATP -> a folylpolyglutamate(n+1) + Pi + ADP
Compartment: cytosol
Catalysed by: Tetrahydrofolate synthase., tetrahydrofolylpolyglutamate synthase activity (EC 6.3.2.17)
Where:
  Tetrahydrofolate synthase. = any of A0A1R3I1Y2, A0A1R3GEH0
Followed by: step 1

Members (3): A0A1R3GEH0, A0A1R3I1Y2, A0A1R3JCI8